Organism: Micromonospora lupini str. Lupac 08. Proteins placed by automatic annotation (unreviewed entries).

Member: apolipoprotein N-acyltransferase (EC 2.3.1.269). Genes: lnt (MILUP08_43502, I0L445)
  N-terminal S-1,2-diacyl-sn-glyceryl-L-cysteinyl-[lipoprotein] + a glycerophospholipid = N-acyl-S-1,2-diacyl-sn-glyceryl-L-cysteinyl-[lipoprotein] + a 2-acyl-sn-glycero-3-phospholipid + H(+) [RHEA:48228]

Pathway: lipoprotein biosynthesis (N-acyl transfer) (protein modification) in Micromonospora lupini str. Lupac 08.
